Regulation of PD-L1(CD274) Post-translational modification

Organism: Canis familiaris
Source: Reactome R-CFA-9909615

Inferred computationally, by protein orthology, from the curated human pathway; names of forms and residue numbers follow that pathway's proteins.

Evidence (PubMed): 37554324, 30728908, 35132224, 35385574, 34315872, 30118680, 33413496, 29160310, 34829931, 30442814, 27572267

Parent pathway: Regulation of PD-L1(CD274) expression
Sub-pathways:
- AMPK-induced ERAD and lysosome mediated degradation of PD-L1(CD274)
- SPOP-mediated proteasomal degradation of PD-L1(CD274)
- PD-L1(CD274) glycosylation and translocation to plasma membrane
- GSK3B-mediated proteasomal degradation of PD-L1(CD274)

Participating genes (sub-pathways included) (84): 10090, 7335, 9758, A0A8I3NUE4, A0A8I3P1G9, A0A8I3P6M7, A0A8I3PFZ3, A0A8I3PJW0, ADRM1, B3GNT3, CCND1, CD274, CDK4, COPS5, CSNK2A1, CSNK2A2, CSNK2B, CUL1, DAD1, DDOST, DERL1, DERL2, DERL3, ERLEC1, ERLIN1, ERLIN2, GSK3B, JAK1, LOC100684247, LOC100686569, LOC119868947, MAGT1, MIB2, NEK2, OS9, OSTC, PDCD1, PDCD1LG2, PRKAA2, PRKAB1, PRKAB2, PRKAG1, PRKAG2, PRKAG3, PSMA1, PSMA2, PSMA3, PSMA4, PSMA5, PSMA7, PSMB1, PSMB2, PSMB3, PSMB5, PSMB6, PSMB7, PSMC1, PSMC2, PSMC3, PSMC4, PSMC5, PSMC6, PSMD1, PSMD11, PSMD12, PSMD13, PSMD2, PSMD3, PSMD6, PSMD7, PSMD8, RBX1, RNF5, RPN1, RPN2, RPS27A, SEL1L, SPOP, STT3A, STT3B, TMEM258, TUSC3, UBA52, VCP